Organism: Mycolicibacterium frederiksbergense. Proteins placed by automatic annotation (unreviewed entries).

Sub-pathway: sulfite from sulfate
Step 1 of 3: sulfate adenylyltransferase (EC 2.7.7.4). Genes: cysD (EXE63_23485, A0A6H0SAR7)
  sulfate + ATP + H(+) = adenosine 5'-phosphosulfate + diphosphate [RHEA:18133]
Step 1 of 3: sulfate adenylyltransferase (EC 2.7.7.4); adenylyl-sulfate kinase (EC 2.7.1.25). Genes: cysN (EXE63_23490, A0A6H0S8N8)
  sulfate + ATP + H(+) = adenosine 5'-phosphosulfate + diphosphate [RHEA:18133]
  adenosine 5'-phosphosulfate + ATP = 3'-phosphoadenylyl sulfate + ADP + H(+) [RHEA:24152]

Pathway: hydrogen sulfide biosynthesis (sulfur metabolism) in Mycolicibacterium frederiksbergense.
